Linoleic acid metabolism - Capsella rubella (pink shepherd's-purse)
KEGG pathway crb00591
Organism: Capsella rubella (pink shepherd's-purse) (Eukaryotes > Plants > Eudicots > Mustard family)
Genes are placed on KEGG's reference pathway by orthology. The organism may not use every step.
Class: Metabolism > Lipid metabolism

## Reactions
Phosphatidylcholine => Linoleate. Phosphatidylcholine + H2O <=> 1-Acyl-sn-glycero-3-phosphocholine + Linoleate (R07064, EC 3.1.1.4). Catalysed by secretory phospholipase A2: 17892770; TAG lipase / steryl ester hydrolase / phospholipase A2 / LPA acyltransferase: 17882739, 17886173.
Linoleate => (9Z,11E)-(13S)-13-Hydroperoxyoctadeca-9,11-dienoic acid. Linoleate + Oxygen <=> (9Z,11E)-(13S)-13-Hydroperoxyoctadeca-9,11-dienoic acid (R03626, EC 1.13.11.12). Catalysed by lipoxygenase: 17885306, 17886469, 17895615, 17896557, 17898539.
Linoleate => 9(S)-HPODE. Linoleate + Oxygen <=> 9(S)-HPODE (R07057, EC 1.13.11.58). Catalysed by linoleate 9S-lipoxygenase: 17893758, 17894417.
